A KEGG organism pathway
Organism: Saccharothrix sp. 6-C (Prokaryotes > Bacteria > Actinomycetota > Saccharothrix)
The steps and any description are KEGG's general ones. This genome's genes are matched to them by orthology.
Only part of this genome's gene assignments is listed here.

[Reactions]
3-Hydroxyhexadeca-4,6,8,10,12,14-hexaenoyl-[acp] => 1,3,5,7,9,11,13-Pentadecaheptaene. 3-Hydroxyhexadeca-4,6,8,10,12,14-hexaenoyl-[acp] <=> 1,3,5,7,9,11,13-Pentadecaheptaene + CO2 + Acyl-carrier protein (R11436). Catalysed by enediyne core biosynthesis thioesterase: IOD16_24205.

This pathway is Biosynthesis of enediyne antibiotics - Saccharothrix sp. 6-C.
KEGG pathway sacx01059
Class: Metabolism > Metabolism of terpenoids and polyketides
